L-histidine degradation into L-glutamate in Halalkalibacillus sediminis

Class: Amino-acid degradation. Proteins placed by automatic annotation (unreviewed entries).

Sub-pathway: N-formimidoyl-L-glutamate from L-histidine
Step 1 of 3: histidine ammonia-lyase (EC 4.3.1.3). Genes: hutH (CEY16_10735, A0A2I0QSB8)
  L-histidine = trans-urocanate + NH4(+) [RHEA:21232]
Step 2 of 3: urocanate hydratase (EC 4.2.1.49). Genes: hutU (CEY16_10730, A0A2I0QS91)
  4-imidazolone-5-propanoate = trans-urocanate + H2O [RHEA:13101]
Step 3 of 3: imidazolonepropionase (EC 3.5.2.7). Genes: hutI (CEY16_10725, A0A2I0QS98)
  4-imidazolone-5-propanoate + H2O = N-formimidoyl-L-glutamate [RHEA:23660]
